Fatty acid metabolism in Alligator sinensis

Class: Lipid metabolism. Proteins placed by automatic annotation (unreviewed entries).

Member: palmitoyl-CoA hydrolase (EC 3.1.2.2). Genes: ACOT11 (A0A1U7S7T9)
  hexadecanoyl-CoA + H2O = hexadecanoate + CoA + H(+) [RHEA:16645]
  tetradecanoyl-CoA + H2O = tetradecanoate + CoA + H(+) [RHEA:40119]
  dodecanoyl-CoA + H2O = dodecanoate + CoA + H(+) [RHEA:30135]
  butanoyl-CoA + H2O = butanoate + CoA + H(+) [RHEA:40111]
Member: acetyl-CoA hydrolase (EC 3.1.2.1). Genes: ACOT12 (A0A1U8DXK2)
  butanoyl-CoA + H2O = butanoate + CoA + H(+) [RHEA:40111]
  acetyl-CoA + H2O = acetate + CoA + H(+) [RHEA:20289]
  hexanoyl-CoA + H2O = hexanoate + CoA + H(+) [RHEA:40115]
Other members. Genes: TMEM189 (A0A1U8CUF3)
